Isopentenyl diphosphate biosynthesis via mevalonate pathway in Liquorilactobacillus mali KCTC 3596 = DSM 20444

Class: Isoprenoid biosynthesis. Proteins placed by automatic annotation (unreviewed entries).

Other members. Genes: FD00_GL000350 (J1F5V1), FD00_GL000348 (A0A0R2EBZ1)
